A KEGG organism pathway
Organism: Arthrobacter agilis (Prokaryotes > Bacteria > Actinomycetota > Arthrobacter)
Derived from the reference map by orthology, which does not show that the pathway is active here.
Only part of this genome's gene assignments is listed here.

## Reaction sequence 1
1) D-Fructose 6-phosphate <=> D-Mannose 6-phosphate. D-Mannose 6-phosphate <=> D-Fructose 6-phosphate (R00772, EC 5.3.1.8). Catalysed by mannose-6-phosphate isomerase: gmuF (NCTC2676_1_00188), manA (NCTC2676_1_00770).
2) D-Mannose 6-phosphate <=> D-Mannose 1-phosphate (R01818, EC 5.4.2.8). Catalysed by phosphomannomutase: algC (NCTC2676_1_00384), NCTC2676_1_00834.
3) D-Mannose 1-phosphate => GDP-mannose. GTP + D-Mannose 1-phosphate <=> Diphosphate + GDP-mannose (R00885, EC 2.7.7.13). Catalysed by mannose-1-phosphate guanylyltransferase: rfbM (NCTC2676_1_00721).

## Further reactions
* D-Fructose => D-Fructose 6-phosphate. ATP + D-Fructose <=> ADP + D-Fructose 6-phosphate (R00760, EC 2.7.1.4). Catalysed by fructokinase: iolC (NCTC2676_1_00068).
* D-Fructose 6-phosphate => D-Fructose 1,6-bisphosphate. ATP + D-Fructose 6-phosphate <=> ADP + D-Fructose 1,6-bisphosphate (R00756, EC 2.7.1.11). Catalysed by ATP-dependent phosphofructokinase / diphosphate-dependent phosphofructokinase: pfp (NCTC2676_1_02360).
* D-Fructose 1,6-bisphosphate => D-Fructose 6-phosphate. D-Fructose 1,6-bisphosphate + H2O <=> D-Fructose 6-phosphate + Orthophosphate (R00762, EC 3.1.3.11). Catalysed by fructose-1,6-bisphosphatase II: glpX (NCTC2676_1_00768).
* D-Fructose 6-phosphate <=> D-Fructose 1,6-bisphosphate. Diphosphate + D-Fructose 6-phosphate <=> Orthophosphate + D-Fructose 1,6-bisphosphate (R00764, EC 2.7.1.90). Catalysed by ATP-dependent phosphofructokinase / diphosphate-dependent phosphofructokinase: pfp.
* D-Fructose 1,6-bisphosphate <=> D-Glyceraldehyde 3-phosphate. D-Fructose 1,6-bisphosphate <=> Glycerone phosphate + D-Glyceraldehyde 3-phosphate (R01068, EC 4.1.2.13). Catalysed by fructose-bisphosphate aldolase, class II: fba_1 (NCTC2676_1_00190), fba_2 (NCTC2676_1_00286).
* D-Glyceraldehyde 3-phosphate <=> Glycerone phosphate (R01015, EC 5.3.1.1). Catalysed by triosephosphate isomerase (TIM): tpiA_2 (NCTC2676_1_01303).
* D-Fructose 1-phosphate <=> Glycerone phosphate + D-Glyceraldehyde (R02568, EC 4.1.2.13). Catalysed by fructose-bisphosphate aldolase, class II: fba_1, fba_2.
* D-Fructose 1-phosphate => D-Fructose 1,6-bisphosphate. ATP + D-Fructose 1-phosphate <=> ADP + D-Fructose 1,6-bisphosphate (R13203, EC 2.7.1.56). Catalysed by 1-phosphofructokinase: lacC (NCTC2676_1_00137).
* D-Fructose => D-Fructose 1-phosphate. Protein N(pi)-phospho-L-histidine + D-Fructose <=> Protein histidine + D-Fructose 1-phosphate (R03232, EC 2.7.1.202). Catalysed by fructose PTS system EIIA component: fruA_2 (NCTC2676_1_02188); fructose PTS system EIIBC or EIIC component: fruA_1 (NCTC2676_1_00136).
* L-Rhamnose <=> L-Rhamnulose (R02437, EC 5.3.1.14). Catalysed by L-rhamnose isomerase / sugar isomerase: NCTC2676_1_02870.
* L-Rhamnulose => L-Rhamnulose 1-phosphate. ATP + L-Rhamnulose <=> ADP + L-Rhamnulose 1-phosphate (R03014, EC 2.7.1.5). Catalysed by rhamnulokinase: rhaB (NCTC2676_1_02872).
* alpha-D-Glucose <=> D-Fructose (R00878, EC 5.3.1.5). Catalysed by xylose isomerase: xylA (NCTC2676_1_02612).
* D-Sorbitol => alpha-D-Glucose. D-Sorbitol + Oxygen <=> alpha-D-Glucose + Hydrogen peroxide (R11620, EC 1.1.3.41). Catalysed by alditol oxidase: xyoA (NCTC2676_1_02496).
* D-Allose 6-phosphate <=> D-Allulose 6-phosphate (R09030, EC 5.3.1.6). Catalysed by ribose 5-phosphate isomerase B: rpiB_1 (NCTC2676_1_00195), rpiB_2 (NCTC2676_1_01621).
* D-Mannitol 1-phosphate <=> D-Fructose 6-phosphate. D-Mannitol 1-phosphate + NAD+ <=> D-Fructose 6-phosphate + NADH + H+ (R00758, EC 1.1.1.17). Catalysed by mannitol-1-phosphate 5-dehydrogenase: mtlD (NCTC2676_1_02229).
* Mannitol => D-Mannitol 1-phosphate. Protein N(pi)-phospho-L-histidine + Mannitol <=> Protein histidine + D-Mannitol 1-phosphate (R02704, EC 2.7.1.197). Catalysed by mannitol PTS system EIICBA or EIICB component: mtlA (NCTC2676_1_02230).

This pathway is Fructose and mannose metabolism - Arthrobacter agilis.
KEGG pathway aagi00051
Class: Metabolism > Carbohydrate metabolism

## Modules complete in this genome
* GDP-Man biosynthesis, Fru-6P => GDP-Man (M01000)
